Amino acid metabolism > degradation > branched-chain amino acid > valine
Acer truncatum, MapMan bin assignment (PLAZA 5.0)

Identifier: 4.2.7.6
Parent bin: Amino acid metabolism > degradation > branched-chain amino acid
Child terms with annotated genes: Amino acid metabolism > degradation > branched-chain amino acid > valine > 3-hydroxyisobutyrate dehydrogenase (1); Amino acid metabolism > degradation > branched-chain amino acid > valine > methylmalonate-semialdehyde dehydrogenase (3)

Amino acid metabolism > degradation > branched-chain amino acid > valine > 3-hydroxyisobutyrate dehydrogenase (1):
Atru.chr10.805

Amino acid metabolism > degradation > branched-chain amino acid > valine > methylmalonate-semialdehyde dehydrogenase (3):
- Atru.chr3.1213
- Atru.chr6.1310
- Atru.chr6.1316
